Target: Il18r1
Organism: Mus musculus (translated from human by orthology)
Identifier: Q61098
Protein name: Interleukin-18 receptor 1

Regulation collected from pathway and interaction resources:
1. Il18 (Interleukin-18) activates Il18r1 [CellTalkDB, DLRP, EMBRACE, Fantom5, Guide2Pharma, HINT, HPMR, HPRD, InnateDB, Kirouac2010, Lit-BM-17, Ramilowski2015, SIGNOR, STRING, UniProt, Wang, connectomeDB2020, iTALK, scConnect; PMID 9325300, 12096920, 25261253, 25500532, 11046021, 9792649]
2. Signalling regulators without a cited paper, each activates Il18r1: Jun, Stat4 [Wang]
3. Foxp3 (Forkhead box protein P3) regulates transcription of Il18r1 [HTRIdb; PMID 20554955]
4. Binding partners, no direction known: Il18rap [HINT, HPMR, Wang; PMID 25500532, 9792649]